Exchange and demand reactions in Gardnerella kenyensis
Subsystem of 2026100.4 (emmamglass/bacterialvaginosis_interactions), a genome-scale metabolic model of Gardnerella kenyensis. It holds 108 reactions.

Boundary reactions, extracellular, both ways: fructoselysine; Farnesylfarnesylgeraniol; Acetyl-ACP; Co3+; Selenate; Farnesyldiphosphate; TPP; L-alanine-D-glutamate-meso-2,6-diaminoheptanedioate-D-alanine; Sphinganine 1-phosphate; Quinolinate; Catechol; K+; Citrate; L-ala-L-his; Cellotetraose; Cl-; 5-Methyltetrahydrofolate; tetracosanoate; 3MOP; L-Prolinylglycine; fe3; UDP-N-acetylglucosamine; Mg; Selenite; Supraene; Ca2+; L-ala-L-leu; hexadecanoyl-acp; Ala-Ala; FADH2; Mn2+; dAMP; Sulfate; Tetrathionate; Selenocysteine; Malonyl-CoA; Tetradecenoyl-CoA; Oxaloacetate; Na+; Dethiobiotin; L-ala-L-gln; L-met-L-ala; 3-Methyl-2-oxobutanoate; H2O; methymenaquinol 7; H+; Sulfite; L-Alanine; L-Arginine; L-Asparagine; L-Aspartate; L-Cysteine; L-Glutamine; L-Glutamate; Glycine; L-Histidine; L-Isoleucine; L-Leucine; L-Lysine; L-Methionine; L-Phenylalanine; L-Proline; L-Serine; L-Threonine; L-Tryptophan; L-Tyrosine; L-Valine; D-Glucose; Co2+; Fe2+; 4MOP; Putrescine; Succinate; PACT; Niacin; LL-2,6-Diaminopimelate; Citrulline; Prephenate; 4-Hydroxybutanoate; 2-Hydroxybutyrate; 5-10-Methylenetetrahydrofolate; Galactose; Dephospho-CoA; Sarcosine; Nitrite; Dihydropteroate; N-Acetyl-D-glucosamine1-phosphate; N-Acetylputrescine; NH3; Phosphopantetheine; Pantoate; FAD; 2-Dehydropantoate; L-Malate; O2; 6-hydroxymethyl dihydropterin; N2.

Boundary reactions, cytosol, leaves the system: Biomass.

Boundary reactions, extracellular, leaves the system: 2-Oxoglutarate; Phosphate; Fumarate; 1,3-Bisphospho-D-glycerate; Uracil; Cysteamine; Formate; UMP; UTP; Dihydroneopterin.